One subsystem of Hypericibacter-adhaerens (paromita98/RECONSTRUCTION-OF-GENOME-SCALE-METABOLIC-MODEL), a genome-scale metabolic model of Hypericibacter adhaerens: 4 reactions and 34 genes.

1. S-Adenosyl-L-methionine:L-methionine S-methyltransferase, EC 2.1.1.12
   L-Methionine + S-Adenosyl-L-methionine ⇌ S-Adenosyl-homocysteine + S-Methyl-L-methionine  (cytosol)

2. p-cumic alcohol:NAD+ oxidoreductase, EC 1.2.1.8
   H2O + Betaine aldehyde + NAD → 2 H+ + NADH + BET  (cytosol)
   Genes: NZ_CP042582_1_1089414_1090823 or NZ_CP042582_1_1413694_1412096 or NZ_CP042582_1_1453657_1452206 or NZ_CP042582_1_1775214_1776785 or NZ_CP042582_1_1793928_1795355 or NZ_CP042582_1_1814470_1816086 or NZ_CP042582_1_1991479_1992948 or NZ_CP042582_1_2165644_2167269 or NZ_CP042582_1_2425901_2427379 or NZ_CP042582_1_2951453_2950017 or NZ_CP042582_1_2959219_2960829 or NZ_CP042582_1_2965635_2967062 or NZ_CP042582_1_3060313_3058838 or NZ_CP042582_1_3068223_3069833 or NZ_CP042582_1_3361467_3360052 or NZ_CP042582_1_3796769_3798379 or NZ_CP042582_1_4032008_4030599 or NZ_CP042582_1_4076537_4075089 or NZ_CP042582_1_4292156_4290645 or NZ_CP042582_1_4611159_4609540 or NZ_CP042582_1_4783377_4784972 or NZ_CP042582_1_5062143_5063585 or NZ_CP042582_1_5103618_5102005 or NZ_CP042582_1_5118414_5119880 or NZ_CP042582_1_5119920_5121512 or NZ_CP042582_1_5321901_5320552 or NZ_CP042582_1_5355824_5357293 or NZ_CP042582_1_5752021_5750396 or NZ_CP042582_1_5757628_5759265 or NZ_CP042582_1_714560_713142 or NZ_CP042582_1_716219_714801 or NZ_CP042582_1_722158_720719 or NZ_CP042582_1_869688_871274 or NZ_CP042582_1_957143_958567

3. p-Cumic alcohol:NADP+ oxidoreductase, EC 1.2.1.8
   H2O + Betaine aldehyde + NADP ⇌ 2 H+ + NADPH + BET  (cytosol)
   Genes: NZ_CP042582_1_1089414_1090823 or NZ_CP042582_1_1413694_1412096 or NZ_CP042582_1_1453657_1452206 or NZ_CP042582_1_1775214_1776785 or NZ_CP042582_1_1793928_1795355 or NZ_CP042582_1_1814470_1816086 or NZ_CP042582_1_1991479_1992948 or NZ_CP042582_1_2165644_2167269 or NZ_CP042582_1_2425901_2427379 or NZ_CP042582_1_2951453_2950017 or NZ_CP042582_1_2959219_2960829 or NZ_CP042582_1_2965635_2967062 or NZ_CP042582_1_3060313_3058838 or NZ_CP042582_1_3068223_3069833 or NZ_CP042582_1_3361467_3360052 or NZ_CP042582_1_3796769_3798379 or NZ_CP042582_1_4032008_4030599 or NZ_CP042582_1_4076537_4075089 or NZ_CP042582_1_4292156_4290645 or NZ_CP042582_1_4611159_4609540 or NZ_CP042582_1_4783377_4784972 or NZ_CP042582_1_5062143_5063585 or NZ_CP042582_1_5103618_5102005 or NZ_CP042582_1_5118414_5119880 or NZ_CP042582_1_5119920_5121512 or NZ_CP042582_1_5321901_5320552 or NZ_CP042582_1_5355824_5357293 or NZ_CP042582_1_5752021_5750396 or NZ_CP042582_1_5757628_5759265 or NZ_CP042582_1_714560_713142 or NZ_CP042582_1_716219_714801 or NZ_CP042582_1_722158_720719 or NZ_CP042582_1_869688_871274 or NZ_CP042582_1_957143_958567

4. S-Adenosyl-L-methionine:L-methionine S-methyltransferase, EC 2.1.1.12
   S-Adenosyl-L-methionine + Selenomethionine → S-Adenosyl-homocysteine + Se-Methylselenomethionine  (cytosol)

Genes: NZ_CP042582_1_1089414_1090823, NZ_CP042582_1_1413694_1412096, NZ_CP042582_1_1453657_1452206, NZ_CP042582_1_1775214_1776785, NZ_CP042582_1_1793928_1795355, NZ_CP042582_1_1814470_1816086, NZ_CP042582_1_1991479_1992948, NZ_CP042582_1_2165644_2167269, NZ_CP042582_1_2425901_2427379, NZ_CP042582_1_2951453_2950017, NZ_CP042582_1_2959219_2960829, NZ_CP042582_1_2965635_2967062, NZ_CP042582_1_3060313_3058838, NZ_CP042582_1_3068223_3069833, NZ_CP042582_1_3361467_3360052, NZ_CP042582_1_3796769_3798379, NZ_CP042582_1_4032008_4030599, NZ_CP042582_1_4076537_4075089, NZ_CP042582_1_4292156_4290645, NZ_CP042582_1_4611159_4609540, NZ_CP042582_1_4783377_4784972, NZ_CP042582_1_5062143_5063585, NZ_CP042582_1_5103618_5102005, NZ_CP042582_1_5118414_5119880, NZ_CP042582_1_5119920_5121512, NZ_CP042582_1_5321901_5320552, NZ_CP042582_1_5355824_5357293, NZ_CP042582_1_5752021_5750396, NZ_CP042582_1_5757628_5759265, NZ_CP042582_1_714560_713142, NZ_CP042582_1_716219_714801, NZ_CP042582_1_722158_720719, NZ_CP042582_1_869688_871274, NZ_CP042582_1_957143_958567

Subsystem: dimethylsulfoniopropanoate biosynthesis I (Wollastonia)